Organism: Manihot esculenta
Source: MapMan bin assignment (MapMan store resource 540)

Squalene synthase (2):
- LOC110626763 (squalene synthase)
- LOC110612813 (squalene synthase 1)

Squalene epoxidase (10):
manes.10g089100, LOC110624578, LOC110618809, LOC110615992, LOC110624242, manes.07g052200, LOC110606759, LOC110627423, LOC110625166, LOC110628978

Synthase (1):
LOC110609400

MapMan bin: Secondary metabolism > terpenoids > cycloartenol biosynthesis
Identifier: 9.1.5
Parent bin: Secondary metabolism > terpenoids
Child terms with annotated genes: Secondary metabolism > terpenoids > cycloartenol biosynthesis > squalene synthase (2); Secondary metabolism > terpenoids > cycloartenol biosynthesis > squalene epoxidase (10); Secondary metabolism > terpenoids > cycloartenol biosynthesis > cycloartenol synthase (1)
